# Exopolysaccharide biosynthesis - Citrobacter farmeri
KEGG pathway cfar00543
Organism: Citrobacter farmeri (Prokaryotes > Bacteria > Enterobacteria > Citrobacter)
Genes are placed on KEGG's reference pathway by orthology. The organism may not use every step.
Class: Metabolism > Glycan biosynthesis and metabolism

[Genes]
  CI104_16485: undecaprenyl-phosphate glucose phosphotransferase [K03606; EC 2.7.8.31]
  wcaI (CI104_16500): colanic acid biosynthesis glycosyltransferase WcaI [K03208]
  wcaF (CI104_16520): colanic acid biosynthesis acetyltransferase WcaF [K03818; EC 2.3.1.-]
  wcaE (CI104_16525): colanic acid biosynthesis glycosyltransferase WcaE [K13683; EC 2.4.-.-]
  wcaC (CI104_16535): colanic acid biosynthesis glycosyltransferase WcaC [K13684; EC 2.4.-.-]
  CI104_16540: serine acetyltransferase [K03819; EC 2.3.1.-]
  CI104_16545: colanic acid biosynthesis glycosyltransferase WcaA [K25875]
  wcaL (CI104_16470): colanic acid biosynthesis glycosyltransferase WcaL [K16703; EC 2.4.-.-]
  wcaK (CI104_16475): colanic acid biosynthesis pyruvyl transferase WcaK [K16710]
  CI104_24925: UDP-N-acetylglucosamine--undecaprenyl-phosphate N-acetylglucosaminephosphotransferase [K02851; EC 2.7.8.33, 2.7.8.35]
  CI104_24870: lipopolysaccharide N-acetylmannosaminouronosyltransferase [K02852; EC 2.4.1.180]
  CI104_24880: TDP-N-acetylfucosamine:lipid II N-acetylfucosaminyltransferase [K12582; EC 2.4.1.325]
  CI104_00670: serine O-acetyltransferase [K00640; EC 2.3.1.30]
